Inositol phosphate metabolism in Mitsuaria sp. H24L5A
Subsystem of Mitsuaria_sp__H24L5A_SEED_model (LuisSoares/MMinte), a genome-scale metabolic model of Mitsuaria sp. H24L5A. It holds 3 reactions and 3 genes.
The model file names no subsystems; reactions are grouped by the subsystem or pathway that their identifiers have in BiGG, VMH, KEGG or MetaCyc, so a group may be only a fragment of its pathway.

1. 1D myo Inositol 1 phosphate phosphohydrolase (rxn00881_c0), EC 3.1.3.25
   H2O + Inositol 1-phosphate => Phosphate + L-Inositol  (cytosol_0)
   Genes: fig|557855.3.peg.620

2. myo inositol hexakisphosphate 4 phosphohydrolase (rxn02418_c0), EC 3.1.3.26, 3.1.3.62
   H2O + Phytate <=> Phosphate + H+ + Inositol 1,2,3,5,6-pentakisphosphate  (cytosol_0)
   Genes: fig|557855.3.peg.3372 or fig|557855.3.peg.3618

3. 1D myo Inositol 4 phosphate phosphohydrolase (rxn00882_c0), EC 3.1.3.25
   H2O + Inositol 4-phosphate => Phosphate + L-Inositol  (cytosol_0)
   Genes: fig|557855.3.peg.620